Lysine biosynthesis in Magnetospirillum marisnigri SP 1
Subsystem of EMBL GEMs Magnetospirillum marisnigri SP 1, a genome-scale metabolic model of Magnetospirillum marisnigri SP 1. It holds 3 reactions and 2 genes.
The model file names no subsystems; reactions are grouped by the subsystem or pathway that their identifiers have in BiGG, VMH, KEGG or MetaCyc, so a group may be only a fragment of its pathway.

reaction | equation | compartment | EC | gene rule | PMID
THPAT: L-2,3,4,5-tetrahydrodipicolinate N2-acetyltransferase | Acetyl-CoA + H2O + 2,3,4,5-Tetrahydrodipicolinate -> CoA + N-Acetyl-L-2-amino-6-oxopimelate | cytosol | 2.3.1.89 | WP_068489285.1 | -
ADAPAT: E N-acetyl-L,L-diaminopimelate aminotransferase | L-Glutamate + N-Acetyl-L-2-amino-6-oxopimelate <-> 2-Oxoglutarate + N6-Acetyl-LL-2,6-diaminoheptanedioate | cytosol | 2.6.1.- | WP_068489543.1 | -
DAPDA: N-acetyl-L,L-diaminopimelate deacetylase | H2O + N6-Acetyl-LL-2,6-diaminoheptanedioate <-> LL-2,6-Diaminoheptanedioate + Acetate | cytosol | 3.5.1.47 | - | -